Organism: Shewanella hanedai. Proteins placed by automatic annotation (unreviewed entries).

Sub-pathway: L-serine from 3-phospho-D-glycerate
Step 1 of 3: phosphoglycerate dehydrogenase (EC 1.1.1.95); 2-oxoglutarate reductase (EC 1.1.1.399). Genes: serA (FN961_08915, A0A553JQQ8)
  (2R)-3-phosphoglycerate + NAD(+) = 3-phosphooxypyruvate + NADH + H(+) [RHEA:12641]
  (R)-2-hydroxyglutarate + NAD(+) = 2-oxoglutarate + NADH + H(+) [RHEA:49612]
Step 2 of 3: phosphoserine transaminase (EC 2.6.1.52). Genes: serC (FN961_07330, A0A553JRM5)
  O-phospho-L-serine + 2-oxoglutarate = 3-phosphooxypyruvate + L-glutamate [RHEA:14329]
  4-(phosphooxy)-L-threonine + 2-oxoglutarate = (R)-3-hydroxy-2-oxo-4-phosphooxybutanoate + L-glutamate [RHEA:16573]
Step 3 of 3: phosphoserine phosphatase (EC 3.1.3.3). Genes: serB (FN961_24310, A0A553JFA9)
  O-phospho-D-serine + H2O = D-serine + phosphate [RHEA:24873]
  O-phospho-L-serine + H2O = L-serine + phosphate [RHEA:21208]

Pathway: L-serine biosynthesis (amino-acid biosynthesis) in Shewanella hanedai.
